L-valine biosynthesis in Providencia alcalifaciens DSM 30120

Class: Amino-acid biosynthesis. Proteins placed by automatic annotation (unreviewed entries).

Sub-pathway: L-valine from pyruvate
Step 1 of 4: acetolactate synthase (EC 2.2.1.6). Genes: ilvB (PROVALCAL_01269, B6XD47), ilvB (PROVALCAL_01359, B6XDD7), PROVALCAL_01360 (B6XDD8), ilvB (PROVALCAL_03842, B6XKD2), ilvN (PROVALCAL_03843, B6XKD3)
  2 pyruvate + H(+) = (2S)-2-acetolactate + CO2 [RHEA:25249]
Step 2 of 4: ketol-acid reductoisomerase (NADP(+)) (EC 1.1.1.86); ketol-acid reductoisomerase [NAD(P)(+)] (EC 1.1.1.383). Genes: ilvC (PROVALCAL_01263, B6XD41)
  (2R)-2,3-dihydroxy-3-methylbutanoate + NADP(+) = (2S)-2-acetolactate + NADPH + H(+) [RHEA:22068]
  (2R,3R)-2,3-dihydroxy-3-methylpentanoate + NADP(+) = (S)-2-ethyl-2-hydroxy-3-oxobutanoate + NADPH + H(+) [RHEA:13493]
Step 3 of 4: dihydroxy-acid dehydratase (EC 4.2.1.9). Genes: ilvD (PROVALCAL_01266, B6XD44)
  (2R)-2,3-dihydroxy-3-methylbutanoate = 3-methyl-2-oxobutanoate + H2O [RHEA:24809]
  (2R,3R)-2,3-dihydroxy-3-methylpentanoate = (S)-3-methyl-2-oxopentanoate + H2O [RHEA:27694]
Step 4 of 4: branched-chain-amino-acid transaminase (EC 2.6.1.42). Genes: ilvE (PROVALCAL_01267, B6XD45)
  L-valine + 2-oxoglutarate = 3-methyl-2-oxobutanoate + L-glutamate [RHEA:24813]
  L-isoleucine + 2-oxoglutarate = (S)-3-methyl-2-oxopentanoate + L-glutamate [RHEA:24801]
  L-leucine + 2-oxoglutarate = 4-methyl-2-oxopentanoate + L-glutamate [RHEA:18321]
